Organism: Neisseria shayeganii 871. Proteins placed by automatic annotation (unreviewed entries).

Sub-pathway: 2-amino-4-hydroxy-6-hydroxymethyl-7,8-dihydropteridine diphosphate from 7,8-dihydroneopterin triphosphate
Step 3 of 4: dihydroneopterin aldolase (EC 4.1.2.25); 7,8-dihydroneopterin epimerase (EC 5.1.99.8). Genes: folB (HMPREF9371_0733, G4CGJ4)
  7,8-dihydroneopterin = 6-hydroxymethyl-7,8-dihydropterin + glycolaldehyde [RHEA:10540]
  7,8-dihydroneopterin = 7,8-dihydromonapterin [RHEA:45328]

Sub-pathway: 7,8-dihydrofolate from 2-amino-4-hydroxy-6-hydroxymethyl-7,8-dihydropteridine diphosphate and 4-aminobenzoate
Step 1 of 2: dihydropteroate synthase (EC 2.5.1.15). Genes: folP (HMPREF9371_0370, G4CFI1)
  (7,8-dihydropterin-6-yl)methyl diphosphate + 4-aminobenzoate = 7,8-dihydropteroate + diphosphate [RHEA:19949]
Step 2 of 2: tetrahydrofolate synthase (EC 6.3.2.17); dihydrofolate synthase (EC 6.3.2.12). Genes: folC (HMPREF9371_1604, G4CJ15)
  (6S)-5,6,7,8-tetrahydrofolyl-(gamma-L-Glu)(n) + L-glutamate + ATP = (6S)-5,6,7,8-tetrahydrofolyl-(gamma-L-Glu)(n+1) + ADP + phosphate + H(+) [RHEA:10580]
  7,8-dihydropteroate + L-glutamate + ATP = 7,8-dihydrofolate + ADP + phosphate + H(+) [RHEA:23584]
  (6R)-5,10-methylenetetrahydrofolyl-(gamma-L-Glu)(n) + L-glutamate + ATP = (6R)-5,10-methylenetetrahydrofolyl-(gamma-L-Glu)(n+1) + ADP + phosphate + H(+) [RHEA:51912]
  10-formyltetrahydrofolyl-(gamma-L-Glu)(n) + L-glutamate + ATP = 10-formyltetrahydrofolyl-(gamma-L-Glu)(n+1) + ADP + phosphate + H(+) [RHEA:51904]

Sub-pathway: 5,6,7,8-tetrahydrofolate from 7,8-dihydrofolate
Step 1 of 1: dihydrofolate reductase (EC 1.5.1.3). Genes: folA (HMPREF9371_0832, G4CGU3)
  (6S)-5,6,7,8-tetrahydrofolate + NADP(+) = 7,8-dihydrofolate + NADPH + H(+) [RHEA:15009]

Not placed at a step:
Other members. Genes: folK (HMPREF9371_0033, G4CEJ4)

Pathway: tetrahydrofolate biosynthesis (cofactor biosynthesis) in Neisseria shayeganii 871.
